Threonine and Lysine Metabolism in Arthrobacter alpinus R3 8
Subsystem of EMBL GEMs Arthrobacter alpinus R3 8, a genome-scale metabolic model of Arthrobacter alpinus R3 8. It holds 13 reactions and 22 genes.
The model file names no subsystems; reactions are grouped by the subsystem or pathway that their identifiers have in BiGG, VMH, KEGG or MetaCyc, so a group may be only a fragment of its pathway.

reaction | equation | compartment | EC | gene rule | PMID
Aspartate kinase | L-Aspartate + ATP <=> 4-Phospho-L-aspartate + ADP | cytosol | 2.7.2.4 | WP_082358052.1 | -
Aspartate-semialdehyde dehydrogenase | L-Aspartate 4-semialdehyde + NADP+ + Phosphate <=> 4-Phospho-L-aspartate + H+ + NADPH | cytosol | 1.2.1.11 | WP_062007600.1 | -
L-allo-threonine dehydrogenase | L-Allo-threonine + NADP+ <=> L-2-Amino-3-oxobutanoate + H+ + NADPH | cytosol | 1.1.1.381 | WP_062006783.1 | -
Homoserine dehydrogenase (NADPH) | L-Homoserine + NADP+ <=> L-Aspartate 4-semialdehyde + H+ + NADPH | cytosol | 1.1.1.3 | WP_062009627.1 | -
Dihydrodipicolinate synthase | L-Aspartate 4-semialdehyde + Pyruvate => 2,3-Dihydrodipicolinate + H+ + 2 H2O | cytosol | - | WP_062005237.1 or WP_062005865.1 or WP_062009073.1 or WP_082357838.1 | -
Dihydrodipicolinate reductase (NADPH) | 2,3-Dihydrodipicolinate + H+ + NADPH => NADP+ + 2,3,4,5-Tetrahydrodipicolinate | cytosol | 1.3.1.26 | WP_062005860.1 | -
Tetrahydrodipicolinate succinylase | H2O + Succinyl-CoA + 2,3,4,5-Tetrahydrodipicolinate => CoA + N-Succinyl-2-L-amino-6-oxoheptanedioate | cytosol | 2.3.1.117 | WP_062007212.1 or WP_062007393.1 | -
Succinyldiaminopimelate transaminase | 2-Oxoglutarate + N-Succinyl-LL-2,6-diaminoheptanedioate <=> L-Glutamate + N-Succinyl-2-L-amino-6-oxoheptanedioate | cytosol | 2.6.1.17 | WP_062007008.1 or WP_062007401.1 | -
Homoserine kinase | ATP + L-Homoserine => ADP + H+ + O-Phospho-L-homoserine | cytosol | 2.7.1.39 | WP_062007134.1 | -
Threonine synthase | H2O + O-Phospho-L-homoserine => Phosphate + L-Threonine | cytosol | 4.2.3.1 | WP_062007135.1 | -
Succinyl-diaminopimelate desuccinylase | H2O + N-Succinyl-LL-2,6-diaminoheptanedioate => LL-2,6-Diaminoheptanedioate + Succinate | cytosol | 3.5.1.18 | WP_062006600.1 or WP_062006661.1 or WP_062009717.1 or WP_082357905.1 | -
Diaminopimelate epimerase | LL-2,6-Diaminoheptanedioate <=> Meso-2,6-Diaminoheptanedioate | cytosol | 5.1.1.7 | WP_062005891.1 | -
Diaminopimelate decarboxylase | Meso-2,6-Diaminoheptanedioate + H+ => CO2 + L-Lysine | cytosol | 4.1.1.20 | WP_062007136.1 or WP_082358139.1 | -